Coenzyme A biosynthesis in Streptomyces rubellomurinus

Class: Cofactor biosynthesis. Proteins placed by automatic annotation (unreviewed entries).

Sub-pathway: CoA from (R)-pantothenate
Step 1 of 5: pantothenate kinase (EC 2.7.1.33). Genes: coaX (VM95_21270, A0A0F2TB98), coaA (VM95_06185, A0A0F2TM57)
  (R)-pantothenate + ATP = (R)-4'-phosphopantothenate + ADP + H(+) [RHEA:16373]
Step 3 of 5: phosphopantothenoylcysteine decarboxylase (EC 4.1.1.36); phosphopantothenate--cysteine ligase (CTP) (EC 6.3.2.5). Genes: coaBC (VM95_05390, A0A0F2TMH7)
  N-[(R)-4-phosphopantothenoyl]-L-cysteine + H(+) = (R)-4'-phosphopantetheine + CO2 [RHEA:16793]
  (R)-4'-phosphopantothenate + L-cysteine + CTP = N-[(R)-4-phosphopantothenoyl]-L-cysteine + CMP + diphosphate + H(+) [RHEA:19397]
Step 4 of 5: pantetheine-phosphate adenylyltransferase (EC 2.7.7.3). Genes: coaD (VM95_29710, A0A0F2T740)
  (R)-4'-phosphopantetheine + ATP + H(+) = 3'-dephospho-CoA + diphosphate [RHEA:19801]
Step 5 of 5: dephospho-CoA kinase (EC 2.7.1.24). Genes: coaE (VM95_33735, A0A0F2T9E2)
  3'-dephospho-CoA + ATP = ADP + CoA + H(+) [RHEA:18245]
